Fatty acid biosynthesis in Methyloceanibacter methanicus

Class: Lipid metabolism. Proteins placed by automatic annotation (unreviewed entries).

Member: enoyl-[acyl-carrier-protein] reductase (NADH) (EC 1.3.1.9). Genes: AUC68_01830 (A0A1E3W289), AUC68_13980 (A0A1E3W4E9), AUC68_12115 (A0A1E3W7N9)
  a 2,3-saturated acyl-[ACP] + NAD(+) = a (2E)-enoyl-[ACP] + NADH + H(+) [RHEA:10240]
Member: beta-ketoacyl-[acyl-carrier-protein] synthase III (EC 2.3.1.180). Genes: fabH (AUC68_07895, A0A1E3VZU4)
  malonyl-[ACP] + acetyl-CoA + H(+) = 3-oxobutanoyl-[ACP] + CO2 + CoA [RHEA:12080]
Member: 3-hydroxyacyl-[acyl-carrier-protein] dehydratase (EC 4.2.1.59). Genes: AUC68_01820 (A0A1E3W518)
  a (3R)-hydroxyacyl-[ACP] = a (2E)-enoyl-[ACP] + H2O [RHEA:13097]
Member: 3-oxoacyl-[acyl-carrier-protein] reductase (EC 1.1.1.100). Genes: AUC68_13605 (A0A1E3W621)
  a (3R)-hydroxyacyl-[ACP] + NADP(+) = a 3-oxoacyl-[ACP] + NADPH + H(+) [RHEA:17397]
Member: beta-ketoacyl-[acyl-carrier-protein] synthase I (EC 2.3.1.41); beta-ketoacyl-[acyl-carrier-protein] synthase II (EC 2.3.1.179). Genes: AUC68_13595 (A0A1E3W5F6)
  a fatty acyl-[ACP] + malonyl-[ACP] + H(+) = a 3-oxoacyl-[ACP] + holo-[ACP] + CO2 [RHEA:22836]
  (9Z)-hexadecenoyl-[ACP] + malonyl-[ACP] + H(+) = 3-oxo-(11Z)-octadecenoyl-[ACP] + holo-[ACP] + CO2 [RHEA:55040]
Other members. Genes: AUC68_06650 (A0A1E3VZB9), acpP (AUC68_13600, A0A1E3W583)
